L-tryptophan biosynthesis in Pseudodesulfovibrio alkaliphilus

Class: Amino-acid biosynthesis. Proteins placed by automatic annotation (unreviewed entries).

Sub-pathway: L-tryptophan from chorismate
Step 2 of 5: anthranilate phosphoribosyltransferase (EC 2.4.2.18). Genes: trpD (GKC30_13425, A0A7K1KRB2)
  N-(5-phospho-beta-D-ribosyl)anthranilate + diphosphate = 5-phospho-alpha-D-ribose 1-diphosphate + anthranilate [RHEA:11768]
Step 3 of 5: phosphoribosylanthranilate isomerase (EC 5.3.1.24). Genes: trpF (GKC30_13435, A0A7K1KRC7)
  N-(5-phospho-beta-D-ribosyl)anthranilate = 1-(2-carboxyphenylamino)-1-deoxy-D-ribulose 5-phosphate [RHEA:21540]
Step 4 of 5: indole-3-glycerol-phosphate synthase (EC 4.1.1.48). Genes: GKC30_13430 (A0A7K1KRA8)
  1-(2-carboxyphenylamino)-1-deoxy-D-ribulose 5-phosphate + H(+) = (1S,2R)-1-C-(indol-3-yl)glycerol 3-phosphate + CO2 + H2O [RHEA:23476]
Step 5 of 5: tryptophan synthase (EC 4.2.1.20). Genes: GKC30_02100 (A0A7K1KKJ8), trpA (GKC30_13445, A0A7K1KRC3), trpB (GKC30_13440, A0A7K1KRD2)
  (1S,2R)-1-C-(indol-3-yl)glycerol 3-phosphate + L-serine = D-glyceraldehyde 3-phosphate + L-tryptophan + H2O [RHEA:10532]
